L-proline biosynthesis in Desulfobulbus oralis

Class: Amino-acid biosynthesis. Proteins placed by automatic annotation (unreviewed entries).

Sub-pathway: L-glutamate 5-semialdehyde from L-glutamate
Step 1 of 2: glutamate 5-kinase (EC 2.7.2.11). Genes: proB (CAY53_08470, A0A2L1GPE5)
  L-glutamate + ATP = L-glutamyl 5-phosphate + ADP [RHEA:14877]
Step 2 of 2: glutamate-5-semialdehyde dehydrogenase (EC 1.2.1.41). Genes: proA (CAY53_08475, A0A2L1GP78)
  L-glutamate 5-semialdehyde + phosphate + NADP(+) = L-glutamyl 5-phosphate + NADPH + H(+) [RHEA:19541]

Sub-pathway: L-proline from L-glutamate 5-semialdehyde
Step 1 of 1: pyrroline-5-carboxylate reductase (EC 1.5.1.2). Genes: proC (CAY53_02580, A0A2L1GLD8)
  L-proline + NAD(+) = (S)-1-pyrroline-5-carboxylate + NADH + 2 H(+) [RHEA:14105]
  L-proline + NADP(+) = (S)-1-pyrroline-5-carboxylate + NADPH + 2 H(+) [RHEA:14109]
